Organism: Eubucco bourcierii. Proteins placed by automatic annotation (unreviewed entries).

Sub-pathway: D-ribulose 5-phosphate from D-glucose 6-phosphate (oxidative stage)
Step 2 of 3: 6-phosphogluconolactonase (EC 3.1.1.31); glucose-6-phosphate dehydrogenase (NADP(+)) (EC 1.1.1.49); glucose-6-phosphate dehydrogenase [NAD(P)(+)] (EC 1.1.1.363); glucose 1-dehydrogenase [NAD(P)(+)] (EC 1.1.1.47). Genes: H6pd (EUBBOU_R01544, A0A7K8Y1W5)
  6-phospho-D-glucono-1,5-lactone + H2O = 6-phospho-D-gluconate + H(+) [RHEA:12556]
  D-glucose 6-phosphate + NADP(+) = 6-phospho-D-glucono-1,5-lactone + NADPH + H(+) [RHEA:15841]
  D-glucose 6-phosphate + NAD(+) = 6-phospho-D-glucono-1,5-lactone + NADH + H(+) [RHEA:38215]
  D-glucose + NADP(+) = D-glucono-1,5-lactone + NADPH + H(+) [RHEA:14405]
  D-galactose 6-phosphate + NAD(+) = 6-phospho-D-galactono-1,5-lactone + NADH + H(+) [RHEA:62076]
  2-deoxy-D-glucose 6-phosphate + NADP(+) = 2-deoxy-6-phospho-D-glucono-1,5-lactone + NADPH + H(+) [RHEA:62068]
  D-glucosamine 6-phosphate + NADP(+) = 2-amino-2-deoxy-6-phospho-D-glucono-1,5-lactone + NADPH + 2 H(+) [RHEA:62088]
  D-glucose + NAD(+) = D-glucono-1,5-lactone + NADH + H(+) [RHEA:14293]
  D-galactose 6-phosphate + NADP(+) = 6-phospho-D-galactono-1,5-lactone + NADPH + H(+) [RHEA:62072]
  2-deoxy-D-glucose 6-phosphate + NAD(+) = 2-deoxy-6-phospho-D-glucono-1,5-lactone + NADH + H(+) [RHEA:62064]
  D-glucose 6-sulfate + NADP(+) = 6-sulfo-D-glucono-1,5-lactone + NADPH + H(+) [RHEA:62080]
Step 3 of 3: phosphogluconate dehydrogenase (NADP(+)-dependent, decarboxylating) (EC 1.1.1.44). Genes: Pgd (EUBBOU_R10459, A0A7K8Y216)
  6-phospho-D-gluconate + NADP(+) = D-ribulose 5-phosphate + CO2 + NADPH [RHEA:10116]

Not placed at a step:
Other members. Genes: Taldo1 (EUBBOU_R14747, A0A7K8Y2G7)

Pathway: pentose phosphate pathway (carbohydrate degradation) in Eubucco bourcierii.
